# One carbon pool by folate - Shewanella youngdeokensis
KEGG pathway syou00670
Organism: Shewanella youngdeokensis (Prokaryotes > Bacteria > other Gammaproteobacteria > Shewanella)
Derived from the reference map by orthology, which does not show that the pathway is active here.
Only part of this genome's gene assignments is listed here.
Class: Metabolism > Metabolism of cofactors and vitamins

C1-unit interconversion, prokaryotes (module M00140, complete in this genome):
(1) Tetrahydrofolate <=> 5,10-Methylenetetrahydrofolate. 5,10-Methylenetetrahydrofolate + Glycine + H2O <=> Tetrahydrofolate + L-Serine (R00945, EC 2.1.2.1). Catalysed by glycine hydroxymethyltransferase: glyA (RGE70_04710).
(2) 5,10-Methylenetetrahydrofolate <=> 5,10-Methenyltetrahydrofolate. 5,10-Methylenetetrahydrofolate + NADP+ <=> 5,10-Methenyltetrahydrofolate + NADPH (R01220, EC 1.5.1.5). Catalysed by methylenetetrahydrofolate dehydrogenase (NADP+) / methenyltetrahydrofolate cyclohydrolase: folD (RGE70_12215).
(3) 5,10-Methenyltetrahydrofolate <=> 10-Formyltetrahydrofolate. 5,10-Methenyltetrahydrofolate + H2O <=> 10-Formyltetrahydrofolate + H+ (R01655, EC 3.5.4.9). Catalysed by methylenetetrahydrofolate dehydrogenase (NADP+) / methenyltetrahydrofolate cyclohydrolase: folD.
(4) 10-Formyltetrahydrofolate <=> Tetrahydrofolate. Tetrahydrofolate + Formate + ATP <=> ADP + Orthophosphate + 10-Formyltetrahydrofolate (R00943, EC 6.3.4.3). Catalysed by formate--tetrahydrofolate ligase: RGE70_15790.

Further reactions:
L-Methionine => S-Adenosyl-L-methionine. Orthophosphate + Diphosphate + S-Adenosyl-L-methionine <=> ATP + L-Methionine + H2O (R00177, EC 2.5.1.6). Catalysed by S-adenosylmethionine synthetase: metK (RGE70_02505).
5-Methyltetrahydrofolate <=> Tetrahydrofolate. 5-Methyltetrahydrofolate + L-Homocysteine <=> Tetrahydrofolate + L-Methionine (R00946, EC 2.1.1.13). Catalysed by 5-methyltetrahydrofolate--homocysteine methyltransferase: metH (RGE70_03145).
Tetrahydrofolate <=> 5,10-Methylenetetrahydrofolate. [Protein]-S8-aminomethyldihydrolipoyllysine + Tetrahydrofolate <=> Dihydrolipoylprotein + 5,10-Methylenetetrahydrofolate + Ammonia (R04125, EC 2.1.2.10). Catalysed by glycine cleavage system T protein (aminomethyltransferase): gcvT (RGE70_14340).
Dihydrofolate <=> Tetrahydrofolate. Tetrahydrofolate + NAD+ <=> Dihydrofolate + NADH + H+ (R00936, EC 1.5.1.3). Catalysed by dihydrofolate reductase: folA (RGE70_14625); dihydromonapterin reductase / dihydrofolate reductase: folM (RGE70_18275).
Dihydrofolate <=> Tetrahydrofolate. Tetrahydrofolate + NADP+ <=> Dihydrofolate + NADPH + H+ (R00939, EC 1.5.1.3). Catalysed by dihydrofolate reductase: folA; dihydromonapterin reductase / dihydrofolate reductase: folM.
5,10-Methenyltetrahydrofolate => Folinic acid. Folinic acid <=> 5,10-Methenyltetrahydrofolate + H2O (R02300, EC 2.1.2.10). Catalysed by glycine cleavage system T protein (aminomethyltransferase): gcvT.
5,10-Methenyltetrahydrofolate => Tetrahydrofolate. 5'-Phosphoribosylglycinamide + 5,10-Methenyltetrahydrofolate + H2O <=> 5'-Phosphoribosyl-N-formylglycinamide + Tetrahydrofolate (R04326, EC 2.1.2.2). Catalysed by phosphoribosylglycinamide formyltransferase 1: purN (RGE70_06850).
10-Formyltetrahydrofolate => Tetrahydrofolate. 10-Formyltetrahydrofolate + H2O <=> Formate + Tetrahydrofolate (R00944, EC 3.5.1.10). Catalysed by formyltetrahydrofolate deformylase: purU (RGE70_13005).
10-Formyltetrahydrofolate <=> Tetrahydrofolate. 10-Formyltetrahydrofolate + 5'-Phosphoribosylglycinamide <=> Tetrahydrofolate + 5'-Phosphoribosyl-N-formylglycinamide (R04325, EC 2.1.2.2). Catalysed by phosphoribosylglycinamide formyltransferase 1: purN.
10-Formyltetrahydrofolate <=> Tetrahydrofolate. 10-Formyltetrahydrofolate + 1-(5'-Phosphoribosyl)-5-amino-4-imidazolecarboxamide <=> Tetrahydrofolate + 1-(5'-Phosphoribosyl)-5-formamido-4-imidazolecarboxamide (R04560, EC 2.1.2.3). Catalysed by phosphoribosylaminoimidazolecarboxamide formyltransferase / IMP cyclohydrolase: purH (RGE70_01245).
Folate => Tetrahydrofolate. Tetrahydrofolate + 2 NAD+ <=> Folate + 2 NADH + 2 H+ (R00937, EC 1.5.1.3). Catalysed by dihydrofolate reductase: folA.
Folate => Tetrahydrofolate. Tetrahydrofolate + 2 NADP+ <=> Folate + 2 NADPH + 2 H+ (R00940, EC 1.5.1.3). Catalysed by dihydrofolate reductase: folA.
Folate <=> Dihydrofolate. Dihydrofolate + NAD+ <=> Folate + NADH + H+ (R02235, EC 1.5.1.3). Catalysed by dihydrofolate reductase: folA.
Folate <=> Dihydrofolate. Dihydrofolate + NADP+ <=> Folate + NADPH + H+ (R02236, EC 1.5.1.3). Catalysed by dihydrofolate reductase: folA.

Other genes on the map:
gcvP (RGE70_14330): glycine cleavage system P protein (glycine dehydrogenase) [K00281; EC 1.4.4.2]
lpdA (RGE70_01195): dihydrolipoyl dehydrogenase [K00382; EC 1.8.1.4]
gcvH (RGE70_14335): glycine cleavage system H protein [K02437]

Modules complete in this genome:
C1-unit interconversion, prokaryotes (M00140)
Glycine cleavage system (M00621)
